Phospholipid biosynthesis in Chlorobaculum tepidum TLS

Genome GCF_000006985.1 (Chlorobiota); 6 of 8 orthologous groups present.

- PlsC, 1-acyl-sn-glycerol-3-phosphate acyltransferase (COG0204; EC 2.3.1.51): AYT24_RS04115 (WP_226986866.1, 171 aa), AYT24_RS04445 (WP_010932647.1, 257 aa), AYT24_RS09195 (WP_010933691.1, 232 aa)
  a 1-acyl-sn-glycero-3-phosphate + an acyl-CoA = a 1,2-diacyl-sn-glycero-3-phosphate + CoA
- CdsA, CDP-diglyceride synthetase (COG0575; EC 2.7.7.41): AYT24_RS01155 (WP_319792420.1, 266 aa)
  a 1,2-diacyl-sn-glycero-3-phosphate + CTP + H(+) = a CDP-1,2-diacyl-sn-glycerol + diphosphate
- Psd, Phosphatidylserine decarboxylase (COG0688; EC 4.1.1.65): AYT24_RS07300 (WP_010933279.1, 216 aa)
  a 1,2-diacyl-sn-glycero-3-phospho-L-serine + H(+) = a 1,2-diacyl-sn-glycero-3-phosphoethanolamine + CO2
- PgsA, Phosphatidylglycerophosphate synthase (COG0558; EC 2.7.8.5): AYT24_RS01665 (WP_010932027.1, 198 aa), AYT24_RS07495 (WP_164927065.1, 184 aa)
  a CDP-1,2-diacyl-sn-glycerol + sn-glycerol 3-phosphate = a 1,2-diacyl-sn-glycero-3-phospho-(1'-sn-glycero-3'-phosphate) + CMP + H(+)
- PgpA, Phosphatidylglycerophosphatase A (COG1267; EC 3.1.3.27): AYT24_RS01670 (WP_010932028.1, 158 aa)
  a 1,2-diacyl-sn-glycero-3-phospho-(1'-sn-glycero-3'-phosphate) + H2O = a 1,2-diacyl-sn-glycero-3-phospho-(1'-sn-glycerol) + phosphate
- PgpB, Membrane-associated phospholipid phosphatase (COG0671; EC 3.1.3.27): AYT24_RS00035 (WP_010931701.1, 198 aa)
  a 1,2-diacyl-sn-glycero-3-phospho-(1'-sn-glycero-3'-phosphate) + H2O = a 1,2-diacyl-sn-glycero-3-phospho-(1'-sn-glycerol) + phosphate
Not found in this genome: PlsB (COG2937), Cls (COG1502)
